AGORA2 Scardovia wiggsiae F0424: Galactose metabolism
Organism: Scardovia wiggsiae F0424
6 reactions and 6 genes.

reaction | equation | compartment | EC | gene rule | PMID
b-galactosidase | H2O + Lactose -> D-Galactose + D-glucose | cytosol | 3.2.1.23 | HMPREF9156_RS0106140 or HMPREF9156_RS0106430 | -
Galactokinase | ATP + D-Galactose -> ADP + D-galactopyranose 1-phosphate + H+ | cytosol | 2.7.1.6 | HMPREF9156_RS0101100 | -
Galactose-1-Phosphate Uridylyltransferase | D-galactopyranose 1-phosphate + H+ + UTP <-> Diphosphate + UDP-D-galactose(2-) | cytosol | 2.7.7.10, 2.7.7.64 | HMPREF9156_RS0101095 | -
UDPglucose 4-Epimerase | UDPglucose <-> UDP-D-galactose(2-) | cytosol | 5.1.3.2 | HMPREF9156_RS0103885 | -
UDPglucose-Hexose-1-Phosphate Uridylyltransferase | D-galactopyranose 1-phosphate + UDPglucose <-> D-Glucose 1-phosphate + UDP-D-galactose(2-) | cytosol | 2.7.7.12 | - | -
UTP-Glucose-1-Phosphate Uridylyltransferase | D-Glucose 1-phosphate + H+ + UTP <-> Diphosphate + UDPglucose | cytosol | 2.7.7.9 | HMPREF9156_RS0102615 | -

Genes: HMPREF9156_RS0101100, HMPREF9156_RS0101095, HMPREF9156_RS0102615, HMPREF9156_RS0106140, HMPREF9156_RS0106430, HMPREF9156_RS0103885